# Cell wall organisation > sporopollenin > export > sporopollenin precursor exporter

Organism: Malus domestica
Source: MapMan bin assignment (PLAZA 5.0)

Genes assigned to this bin (1):
- MD11G1036200

Identifier: 21.8.2.1
Parent bin: Cell wall organisation > sporopollenin > export
